# Xanthomonas campestris pv. raphani 0516

Carbohydrate-active enzymes of this genome, by CAZy family (locus or protein name [GenBank protein]).
Taxonomy ID: 359385
Lineage: cellular organisms; Bacteria; Pseudomonadati; Pseudomonadota; Gammaproteobacteria; Lysobacterales; Lysobacteraceae; Xanthomonas; Xanthomonas campestris
Glycoside Hydrolases (GH) in 93 proteins; GlycosylTransferases (GT) in 56 proteins; Polysaccharide Lyases (PL) in 7 proteins; Carbohydrate Esterases (CE) in 8 proteins; Carbohydrate-Binding Modules (CBM) in 16 proteins

GH1 (1): ABFU48_18695 [XLA57967.1]
GH2 (4): ABFU48_04970 [XLA59345.1]; ABFU48_14485 (GalA) [XLA57219.1]; ABFU48_20940 (GalB) [XLA58358.1]; ABFU48_06040 [XLA59534.1]
GH3 (7): ABFU48_14350 (NagZ) [XLA57193.1]; ABFU48_11905 [XLA56761.1]; ABFU48_20870 [XLA58346.1]; ABFU48_06035 [XLA59533.1]; ABFU48_19285 [XLA58071.1]; ABFU48_13720 [XLA60499.1]; ABFU48_15415 [XLA57381.1]
GH5 (4): ABFU48_11890 [XLA56758.1]; ABFU48_00140 [XLA58490.1]; ABFU48_00150 [XLA58492.1]; ABFU48_00145 [XLA58491.1]
GH5+CBM2 (1): ABFU48_03300 [XLA59040.1]
GH5+CBM63 (1): ABFU48_03230 [XLA59029.1]
GH8 (1): ABFU48_17590 (BcsZ) [XLA57765.1]
GH9 (1): ABFU48_08880 [XLA60036.1]
GH10 (2): ABFU48_20935 [XLA60579.1]; ABFU48_20950 [XLA60580.1]
GH12 (2): ABFU48_03995 [XLA59170.1]; ABFU48_04000 [XLA59171.1]
GH13 (7): ABFU48_04090 [XLA60380.1]; ABFU48_08450 [XLA59960.1]; ABFU48_00750 [XLA58603.1]; ABFU48_08420 [XLA59955.1]; ABFU48_02125 (TreY) [XLA58847.1]; ABFU48_17250 [XLA60529.1]; ABFU48_00755 (TreS) [XLA58604.1]
GH15 (3): ABFU48_20255 [XLA58239.1]; ABFU48_15470 [XLA57392.1]; ABFU48_05365 [XLA59416.1]
GH16 (1): ABFU48_14845 [XLA57281.1]
GH18 (1): ABFU48_06050 [XLA59536.1]
GH19 (1): ABFU48_08200 [XLA59920.1]
GH20 (1): ABFU48_06045 [XLA59535.1]
GH23 (2): ABFU48_03865 [XLA59146.1]; ABFU48_09225 [XLA60100.1]
GH23+CBM50 (2): ABFU48_15955 [XLA57478.1]; ABFU48_07730 [XLA59836.1]
GH28 (2): ABFU48_09525 [XLA60155.1]; ABFU48_03600 [XLA59096.1]
GH29 (2): ABFU48_06055 [XLA59537.1]; ABFU48_14490 [XLA57220.1]
GH30 (2): ABFU48_15475 [XLA57393.1]; ABFU48_16670 [XLA57601.1]
GH31 (1): ABFU48_12005 [XLA56778.1]
GH33 (1): ABFU48_06010 [XLA59529.1]
GH35 (3): ABFU48_12015 (GalD) [XLA60481.1]; ABFU48_08790 [XLA60019.1]; ABFU48_06020 (GalC) [XLA59531.1]
GH37 (1): ABFU48_03255 (TreA) [XLA59033.1]
GH39 (1): ABFU48_20115 [XLA58211.1]
GH43 (1): ABFU48_20970 [XLA58362.1]
GH43+CBM91 (3): ABFU48_00830 [XLA58616.1]; ABFU48_20865 [XLA60578.1]; ABFU48_14910 [XLA57293.1]
GH51 (1): ABFU48_14830 [XLA57278.1]
GH53 (2): ABFU48_14480 [XLA57218.1]; ABFU48_02940 [XLA58980.1]
GH67 (1): ABFU48_20850 [XLA58343.1]
GH73 (1): ABFU48_11025 [XLA56602.1]
GH74 (1): ABFU48_12025 [XLA56780.1]
GH77 (1): ABFU48_02120 [XLA58846.1]
GH84 (1): ABFU48_10600 [XLA60338.1]
GH92 (4): ABFU48_15455 [XLA57389.1]; ABFU48_21515 [XLA58447.1]; ABFU48_06025 [XLA59532.1]; ABFU48_04175 [XLA60381.1]
GH94 (1): ABFU48_20690 [XLA60576.1]
GH95 (1): ABFU48_12000 [XLA56777.1]
GH97 (2): ABFU48_04965 [XLA59344.1]; ABFU48_08435 [XLA59957.1]
GH103 (2): ABFU48_21195 [XLA58396.1]; ABFU48_03605 (MltB) [XLA59097.1]
GH113 (1): ABFU48_17625 [XLA57771.1]
GH125 (1): ABFU48_06030 [XLA60401.1]
GH144 (1): ABFU48_09830 [XLA60209.1]
GH146 (1): ABFU48_08825 [XLA60026.1]
GH186 (1): ABFU48_21125 [XLA58389.1]
GHnc (4): ABFU48_08335 [XLA60427.1]; ABFU48_14540 [XLA60507.1]; ABFU48_02335 [XLA58880.1]; ABFU48_18155 [XLA57866.1]
GT1 (2): ABFU48_08600 [XLA59986.1]; ABFU48_19550 [XLA58115.1]
GT2 (15): ABFU48_18545 [XLA57938.1]; ABFU48_15820 [XLA57455.1]; ABFU48_03330 (MdoH) [XLA59046.1]; ABFU48_17600 (BcsA) [XLA57767.1]; ABFU48_05270 (fragment) [XLA59399.1]; ABFU48_11145 (fragment) [XLA56626.1]; ABFU48_20285 [XLA58244.1]; ABFU48_17645 [XLA57774.1]; ABFU48_12430 [XLA56852.1]; ABFU48_06185 [XLA59562.1]; ABFU48_19490 [XLA58104.1]; ABFU48_08590 [XLA59984.1]; ABFU48_17965 [XLA57832.1]; ABFU48_18920 [XLA58004.1]; ABFU48_17635 [XLA57772.1]
GT2+GT2 (1): ABFU48_11155 [XLA60467.1]
GT2+GTnc (1): ABFU48_05900 [XLA59510.1]
GT4 (8): ABFU48_12400 [XLA60485.1]; ABFU48_12395 [XLA56846.1]; ABFU48_08535 [XLA59975.1]; ABFU48_18685 [XLA57965.1]; ABFU48_04185 [XLA59204.1]; ABFU48_18005 [XLA57839.1]; ABFU48_16155 [XLA57506.1]; ABFU48_18025 [XLA57842.1]
GT5 (1): ABFU48_02105 (GlgA) [XLA58844.1]
GT9 (1): ABFU48_15915 [XLA57472.1]
GT19 (1): ABFU48_13935 (LpxB) [XLA57118.1]
GT20 (2): ABFU48_05625 (GgpS) [XLA60396.1]; ABFU48_05360 (OtsA) [XLA59415.1]
GT25 (1): ABFU48_01090 [XLA58664.1]
GT26 (1): ABFU48_08560 [XLA59980.1]
GT28 (1): ABFU48_17375 (MurG) [XLA60533.1]
GT30 (1): ABFU48_04200 (WaaA) [XLA59207.1]
GT32 (2): ABFU48_08905 [XLA60040.1]; ABFU48_00730 [XLA60342.1]
GT41 (1): ABFU48_16625 [XLA57592.1]
GT51 (4): ABFU48_05905 (MrcB) [XLA59511.1]; ABFU48_04635 [XLA59284.1]; ABFU48_15575 (PbpC) [XLA57412.1]; ABFU48_06180 (MtgA) [XLA59561.1]
GT70 (1): ABFU48_08550 [XLA59978.1]
GT84+GH189+GH94 (1): ABFU48_10450 [XLA60312.1]
GT94 (1): ABFU48_08540 [XLA59976.1]
GT119 (2): ABFU48_03550 (RodA) [XLA59088.1]; ABFU48_17380 (FtsW) [XLA57727.1]
GT121 (2): ABFU48_18925 [XLA58005.1]; ABFU48_04190 [XLA59205.1]
GTnc (5): ABFU48_18000 [XLA60539.1]; ABFU48_03150 [XLA59018.1]; ABFU48_03930 [XLA59158.1]; ABFU48_12595 [XLA56881.1]; ABFU48_17670 [XLA57779.1]
PL1 (4): ABFU48_17825 [XLA57806.1]; ABFU48_06445 [XLA59606.1]; ABFU48_17820 [XLA57805.1]; ABFU48_17815 (fragment) [XLA57804.1]
PL3 (1): ABFU48_14650 [XLA57246.1]
PL4 (1): ABFU48_04005 [XLA59172.1]
PL10 (1): ABFU48_00625 (PelA) [XLA58581.1]
CE4 (1): ABFU48_01525 (PuuE) [XLA58744.1]
CE8 (1): ABFU48_00620 [XLA58580.1]
CE9 (1): ABFU48_03845 (NagA) [XLA59142.1]
CE11 (1): ABFU48_17345 (LpxC) [XLA57721.1]
CE12 (2): ABFU48_00855 [XLA58621.1]; ABFU48_00795 [XLA58610.1]
CE20 (2): ABFU48_12020 [XLA56779.1]; ABFU48_20855 [XLA58344.1]
CBM32 (1): ABFU48_09850 [XLA60213.1]
CBM48+GH13 (5): ABFU48_02115 (TreZ) [XLA58845.1]; ABFU48_02110 [XLA60355.1]; ABFU48_00760 (GlgB) [XLA58605.1]; ABFU48_05195 (GlgX) [XLA59384.1]; ABFU48_02135 (GlgX) [XLA58849.1]
CBM50 (3): ABFU48_18950 [XLA58010.1]; ABFU48_19130 [XLA58043.1]; ABFU48_12240 [XLA56817.1]